Pathway: Amino sugar and nucleotide sugar metabolism - Pituophis catenifer annectens (San Diego gophersnake)
KEGG pathway pcae00520
Organism: Pituophis catenifer annectens (San Diego gophersnake) (Eukaryotes > Animals > Reptiles > Squamata)
Derived from the reference map by orthology, which does not show that the pathway is active here.
Class: Metabolism > Glycan biosynthesis and metabolism

## UDP-GlcNAc biosynthesis, eukaryotes, Fru-6P => UDP-GlcNAc (module M00892, complete in this genome)
(1) D-Fructose 6-phosphate => D-Glucosamine 6-phosphate. L-Glutamine + D-Fructose 6-phosphate <=> L-Glutamate + D-Glucosamine 6-phosphate (R00768, EC 2.6.1.16). Catalysed by glutamine---fructose-6-phosphate transaminase (isomerizing): GFPT2 (139309697).
(2) D-Glucosamine 6-phosphate => N-Acetyl-D-glucosamine 6-phosphate. Acetyl-CoA + D-Glucosamine 6-phosphate <=> CoA + N-Acetyl-D-glucosamine 6-phosphate (R02058, EC 2.3.1.4). Catalysed by glucosamine-phosphate N-acetyltransferase: GNPNAT1 (139308205).
(3) N-Acetyl-D-glucosamine 6-phosphate <=> N-Acetyl-alpha-D-glucosamine 1-phosphate (R08193, EC 5.4.2.3). Catalysed by phosphoacetylglucosamine mutase: PGM3 (139308914), 139324579.
(4) N-Acetyl-alpha-D-glucosamine 1-phosphate => UDP-N-acetyl-alpha-D-glucosamine. UTP + N-Acetyl-alpha-D-glucosamine 1-phosphate <=> Diphosphate + UDP-N-acetyl-alpha-D-glucosamine (R00416, EC 2.7.7.23). Catalysed by UDP-N-acetylglucosamine/UDP-N-acetylgalactosamine diphosphorylase: UAP1 (139313759), UAP1L1 (139325641).

## UDP-Glc biosynthesis, Glc => UDP-Glc (module M00549, complete in this genome)
(1) alpha-D-Glucose => alpha-D-Glucose 6-phosphate. ATP + alpha-D-Glucose <=> ADP + alpha-D-Glucose 6-phosphate (R01786, EC 2.7.1.1, 2.7.1.2). Catalysed by hexokinase: HK3 (139309647), HK1 (139318043), 139318044; glucokinase: GCK (139323308).
(2) alpha-D-Glucose 6-phosphate <=> D-Glucose 1-phosphate. D-Glucose 1-phosphate <=> alpha-D-Glucose 6-phosphate (R00959, EC 5.4.2.2). Catalysed by phosphoglucomutase: PGM1 (139315200); phosphoglucomutase / phosphopentomutase: PGM2 (139320764).
(3) D-Glucose 1-phosphate <=> UDP-glucose. UTP + D-Glucose 1-phosphate <=> Diphosphate + UDP-glucose (R00289, EC 2.7.7.9). Catalysed by UTP--glucose-1-phosphate uridylyltransferase: UGP2 (139309023).

## GDP-Man biosynthesis, Man => GDP-Man (module M01015, complete in this genome)
(1) D-Mannose => D-Mannose 6-phosphate. ATP + D-Mannose <=> ADP + D-Mannose 6-phosphate (R01326, EC 2.7.1.1). Catalysed by hexokinase: HK3, HK1, 139318044.
(2) D-Mannose 6-phosphate <=> D-Mannose 1-phosphate (R01818, EC 5.4.2.8). Catalysed by phosphomannomutase: PMM1 (139319348), PMM2 (139325226).
(3) D-Mannose 1-phosphate <=> GDP-mannose. GTP + D-Mannose 1-phosphate <=> Diphosphate + GDP-mannose (R00885, EC 2.7.7.13). Catalysed by mannose-1-phosphate guanylyltransferase: GMPPB (139312379), GMPPA (139327353).

## UDP-Gal biosynthesis, Gal => UDP-Gal (module M00554, complete in this genome)
(1) alpha-D-Galactose => alpha-D-Galactose 1-phosphate. ATP + alpha-D-Galactose <=> ADP + alpha-D-Galactose 1-phosphate (R01092, EC 2.7.1.6). Catalysed by galactokinase: GALK1 (139310457).
(2) alpha-D-Galactose 1-phosphate <=> UDP-alpha-D-galactose. UDP-glucose + alpha-D-Galactose 1-phosphate <=> D-Glucose 1-phosphate + UDP-alpha-D-galactose (R00955, EC 2.7.7.12). Catalysed by UDPglucose--hexose-1-phosphate uridylyltransferase: GALT (139313389).

## UDP-Xyl/L-Ara biosynthesis, UDP-Glc => UDP-Xyl => UDP-L-Ala (module M00997, partly present)
(1) UDP-glucose => UDP-glucuronate. UDP-glucose + H2O + 2 NAD+ <=> UDP-glucuronate + 2 NADH + 2 H+ (R00286, EC 1.1.1.22). Catalysed by UDPglucose 6-dehydrogenase: UGDH (139320358).
(2) UDP-glucuronate => UDP-D-xylose. UDP-glucuronate <=> UDP-D-xylose + CO2 (R01384, EC 4.1.1.35). Catalysed by UDP-glucuronate decarboxylase: UXS1 (139316524).
(3) UDP-D-xylose <=> UDP-L-arabinose. Reaction R01473. No gene is listed for this step.

## Further reactions
N-Acetyl-alpha-D-galactosamine 1-phosphate <=> UDP-N-acetyl-D-galactosamine. UTP + N-Acetyl-alpha-D-galactosamine 1-phosphate <=> Diphosphate + UDP-N-acetyl-D-galactosamine (R10183, EC 2.7.7.83). Catalysed by UDP-N-acetylglucosamine/UDP-N-acetylgalactosamine diphosphorylase: UAP1, UAP1L1.
N-Acetyl-D-glucosamine => N-Acetyl-D-glucosamine 6-phosphate. ATP + N-Acetyl-D-glucosamine <=> ADP + N-Acetyl-D-glucosamine 6-phosphate (R01201, EC 2.7.1.59). Catalysed by N-acetylglucosamine kinase: NAGK (139320313).
UDP-glucose <=> UDP-alpha-D-galactose (R00291, EC 5.1.3.2). Catalysed by UDP-glucose 4-epimerase: GALE (139321406).
L-Fucose 1-phosphate <=> GDP-L-fucose. GTP + L-Fucose 1-phosphate <=> Diphosphate + GDP-L-fucose (R01951, EC 2.7.7.30). Catalysed by fucose-1-phosphate guanylyltransferase: FPGT (139315187).
Chitin => N-Acetyl-D-glucosamine. Chitin + H2O <=> N-Acetyl-D-glucosamine + Chitin (R01206, EC 3.2.1.14). Catalysed by chitinase: 139314193.
N-Acetyl-D-glucosamine <=> N-Acetyl-D-mannosamine (R01207, EC 5.1.3.8). Catalysed by N-acylglucosamine 2-epimerase: RENBP (139310914).
N-Acetyl-D-mannosamine => N-Acetyl-D-mannosamine 6-phosphate. ATP + N-Acetyl-D-mannosamine <=> ADP + N-Acetyl-D-mannosamine 6-phosphate (R02705, EC 2.7.1.60). Catalysed by bifunctional UDP-N-acetylglucosamine 2-epimerase / N-acetylmannosamine kinase: GNE (139313127).
N-Acetyl-D-glucosamine 6-phosphate => D-Glucosamine 6-phosphate. N-Acetyl-D-glucosamine 6-phosphate + H2O <=> D-Glucosamine 6-phosphate + Acetate (R02059, EC 3.5.1.25). Catalysed by N-acetylglucosamine-6-phosphate deacetylase: AMDHD2 (139325166).
D-Glucosamine => D-Glucosamine 6-phosphate. ATP + D-Glucosamine <=> ADP + D-Glucosamine 6-phosphate (R01961, EC 2.7.1.1). Catalysed by hexokinase: HK3, HK1, 139318044.
Chitin => Chitobiose. Chitin + H2O <=> Chitobiose + Chitin (R02334, EC 3.2.1.14). Catalysed by chitinase: 139314193.
Chitobiose => N-Acetyl-D-glucosamine. Chitobiose + H2O <=> 2 N-Acetyl-D-glucosamine (R00022, EC 3.2.1.52). Catalysed by hexosaminidase: HEXB (139313284), HEXA (139324216).
alpha-D-Glucose 6-phosphate <=> beta-D-Fructose 6-phosphate (R02740, EC 5.3.1.9). Catalysed by glucose-6-phosphate isomerase: GPI (139323374).
alpha-D-Glucose 6-phosphate <=> D-Fructose 6-phosphate (R13199, EC 5.3.1.9). Catalysed by glucose-6-phosphate isomerase: GPI.
D-Fructose => D-Fructose 6-phosphate. ATP + D-Fructose <=> ADP + D-Fructose 6-phosphate (R00760, EC 2.7.1.1). Catalysed by hexokinase: HK3, HK1, 139318044.
N-Acetyl-D-galactosamine => N-Acetyl-alpha-D-galactosamine 1-phosphate. N-Acetyl-D-galactosamine + ATP <=> N-Acetyl-alpha-D-galactosamine 1-phosphate + ADP (R08967, EC 2.7.1.157). Catalysed by N-acetylgalactosamine kinase: GALK2 (139323872).

## Modules complete in this genome
UDP-Glc biosynthesis, Glc => UDP-Glc (M00549)
UDP-Gal biosynthesis, Gal => UDP-Gal (M00554)
UDP-GlcNAc biosynthesis, eukaryotes, Fru-6P => UDP-GlcNAc (M00892)
UDP-GlcNAc biosynthesis, GlcNAc => UDP-GlcNAc (M01003)
GDP-Man biosynthesis, Man => GDP-Man (M01015)
